# Sulfur metabolism - Hymenobacter taeanensis
KEGG pathway hts00920
Organism: Hymenobacter taeanensis (Prokaryotes > Bacteria > Bacteroidota > Hymenobacter)
Derived from the reference map by orthology, which does not show that the pathway is active here.
Class: Metabolism > Energy metabolism

Sulfur is an essential element for life and the metabolism of organic sulfur compounds plays an important role in the global sulfur cycle. Sulfur occurs in various oxidation states ranging from +6 in sulfate to -2 in sulfide (H2S). Sulfate reduction can occur in both an energy consuming assimilatory pathway and an energy producing dissimilatory pathway. The assimilatory pathway, which is found in a wide range of organisms, produces reduced sulfur compounds for the biosynthesis of S-containing amino acids and does not lead to direct excretion of sulfide. In the dissimilatory pathway, which is restricted to obligatory anaerobic bacterial and archaeal lineages, sulfate (or sulfur) is the terminal electron acceptor of the respiratory chain producing large quantities of inorganic sulfide. Both pathways start from the activation of sulfate by reaction with ATP to form adenylyl sulfate (APS). In the assimilatory pathway APS is converted to 3'-phosphoadenylyl sulfate (PAPS) and then reduced to sulfite, and sulfite is further reduced to sulfide by the assimilatory sulfite reductase. In the dissimilatory pathway APS is directly reduced to sulfite, and sulfite is further reduced to sulfide by the dissimilatory sulfite reductase. The capacity for oxidation of sulfur is quite widespread among bacteria and archaea, comprising phototrophs and chemolithoautotrophs. The SOX (sulfur-oxidation) system is a well-known sulfur oxidation pathway and is found in both photosynthetic and non-photosynthetic sulfur-oxidizing bacteria. Green sulfur bacteria and purple sulfur bacteria carry out anoxygenic photosynthesis with reduced sulfur compounds such as sulfide and elemental sulfur, as well as thiosulfate (in some species with the SOX system), as the electron donor for photoautotrophic growth. In some chemolithoautotrophic sulfur oxidizers (such as Thiobacillus denitrificans), it has been suggested that dissimilatory sulfur reduction enzymes operate in the reverse direction, forming a sulfur oxidation pathway from sulfite to APS and then to sulfate.

Cysteine biosynthesis, serine => cysteine (module M00021, complete in this genome):
1. L-Serine => O-Acetyl-L-serine. L-Serine + Acetyl-CoA <=> O-Acetyl-L-serine + CoA (R00586, EC 2.3.1.30). Catalysed by serine O-acetyltransferase: HMJ29_11500.
2. O-Acetyl-L-serine + Hydrogen sulfide => L-Cysteine. O-Acetyl-L-serine + Hydrogen sulfide <=> L-Cysteine + Acetate (R00897, EC 2.5.1.47). Catalysed by cysteine synthase: cysK (HMJ29_11505).

Assimilatory sulfate reduction, sulfate => H2S (module M00176, partly present):
1. Sulfate <=> Adenylyl sulfate. ATP + Sulfate <=> Diphosphate + Adenylyl sulfate (R00529, EC 2.7.7.4). Catalysed by sulfate adenylyltransferase subunit 1: HMJ29_15435; sulfate adenylyltransferase subunit 2: HMJ29_15440.
2. Adenylyl sulfate => 3'-Phosphoadenylyl sulfate. Reaction R00509. No gene is listed for this step.
3. 3'-Phosphoadenylyl sulfate => Sulfite. Thioredoxin + 3'-Phosphoadenylyl sulfate <=> Thioredoxin disulfide + Sulfite + Adenosine 3',5'-bisphosphate (R02021, EC 1.8.4.8). Catalysed by phosphoadenosine phosphosulfate reductase: HMJ29_15445.
4. Sulfite <=> Hydrogen sulfide. Hydrogen sulfide + 3 NADP+ + 3 H2O <=> Sulfite + 3 NADPH + 3 H+ (R00858, EC 1.8.1.2). Catalysed by sulfite reductase (NADPH) flavoprotein alpha-component: HMJ29_15425; sulfite reductase (NADPH) hemoprotein beta-component: HMJ29_15415.

Further reactions:
3-(Methylthio)propanoate => 3-(Methylthio)propanoyl-CoA. ATP + 3-(Methylthio)propanoate + CoA <=> AMP + Diphosphate + 3-(Methylthio)propanoyl-CoA (R10820, EC 6.2.1.44). Catalysed by 3-(methylthio)propionyl---CoA ligase: HMJ29_01300.
Thiosulfate => Tetrathionate. 2 Thiosulfate + 2 Ferricytochrome c <=> Tetrathionate + 2 Ferrocytochrome c (R00029, EC 1.8.2.2). Catalysed by thiosulfate dehydrogenase: HMJ29_12910.
3'-Phosphoadenylyl sulfate => Adenylyl sulfate. 3'-Phosphoadenylyl sulfate + H2O <=> Adenylyl sulfate + Orthophosphate (R00508, EC 3.1.3.7). Catalysed by bifunctional oligoribonuclease and PAP phosphatase NrnA: HMJ29_10115.
Thiosulfate => Sulfite. Thiosulfate + Cyanide ion <=> Sulfite + Thiocyanate (R01931, EC 2.8.1.1). Catalysed by thiosulfate sulfurtransferase: HMJ29_16865.
L-Homoserine => O-Succinyl-L-homoserine. Succinyl-CoA + L-Homoserine <=> CoA + O-Succinyl-L-homoserine (R01777, EC 2.3.1.46). Catalysed by homoserine O-acetyltransferase/O-succinyltransferase: metX (HMJ29_04600).
Dimethyl sulfone => Methanesulfonic acid. Dimethyl sulfone + 2 Reduced FMN + 2 Oxygen <=> Methanesulfonic acid + Formaldehyde + 2 FMN + 2 H2O (R10203, EC 1.14.14.35). Catalysed by dimethylsulfone monooxygenase: HMJ29_15845.

Modules complete in this genome:
Cysteine biosynthesis, serine => cysteine (M00021)
